Fatty acid synthesis in Bacteroides ovatus ERR2221136
Subsystem of AGORA2 Bacteroides ovatus ERR2221136, a genome-scale metabolic model of Bacteroides ovatus ERR2221136, version 2.01. It holds 110 reactions and 17 genes.

1. 10-methyl-trans-undec-2-enoyl-ACPNAD+ oxidoreductase (A-specific) (EAR10M11x), EC 1.3.1.9
   10-methyl-trans-undec-2-enoyl-ACP + H+ + NADH -> 10-methyl-undecanoyl-ACP + NAD+  (cytosol)
   Genes: ERR2221136.contigs.RAST.CDS.3160

2. 10-methyl-undecanoyl-ACPmalonyl-[acyl-carrier-protein] C-acyltransferase (decarboxylating) (3OAS10M11), EC 2.3.1.41
   10-methyl-undecanoyl-ACP + H+ + Malonyl-[acyl-carrier protein] -> 12-methyl-3-oxo-tridecanoyl-ACP + acyl carrier protein + CO2  (cytosol)
   Genes: (ERR2221136.contigs.RAST.CDS.2989 or ERR2221136.contigs.RAST.CDS.1470 or ERR2221136.contigs.RAST.CDS.2987) and (ERR2221136.contigs.RAST.CDS.806 or ERR2221136.contigs.RAST.CDS.3108)

3. 12-methyl-3-oxo-tridecanoyl-ACPNADP+ oxidoreductase (3OAR12M13), EC 1.1.1.100
   12-methyl-3-oxo-tridecanoyl-ACP + H+ + NADPH <-> 12-methyl-3-hydroxy-tridecanoyl-ACP + NADP+  (cytosol)
   Genes: ERR2221136.contigs.RAST.CDS.3952 or ERR2221136.contigs.RAST.CDS.5033 or ERR2221136.contigs.RAST.CDS.2990 or ERR2221136.contigs.RAST.CDS.2980

4. Fatty-acyl-ACP synthase (n-C14:0ACP), reversed (FAS140ACPrev)
   acyl carrier protein + CO2 + H2O + Myristoyl-ACP (n-C14:0ACP) + 2 NADP+ -> Dodecanoyl-ACP (n-C12:0ACP) + 3 H+ + Malonyl-[acyl-carrier protein] + 2 NADPH  (cytosol)

5. 3-oxoacyl-[acyl-carrier-protein] synthase (n-C14:0) (3OAS140), EC 2.3.1.41
   Dodecanoyl-ACP (n-C12:0ACP) + H+ + Malonyl-[acyl-carrier protein] -> 3-Oxotetradecanoyl-[acyl-carrier protein] + acyl carrier protein + CO2  (cytosol)
   Genes: ((ERR2221136.contigs.RAST.CDS.806 or ERR2221136.contigs.RAST.CDS.3108) and (ERR2221136.contigs.RAST.CDS.2987 or ERR2221136.contigs.RAST.CDS.2989 or ERR2221136.contigs.RAST.CDS.1470)) or ERR2221136.contigs.RAST.CDS.2981

6. 3-oxoacyl-[acyl-carrier-protein] reductase (n-C14:0) (3OAR140), EC 1.1.1.100
   3-Oxotetradecanoyl-[acyl-carrier protein] + H+ + NADPH <-> (R)-3-Hydroxytetradecanoyl-[acyl-carrier protein] + NADP+  (cytosol)
   Genes: ERR2221136.contigs.RAST.CDS.3952 or ERR2221136.contigs.RAST.CDS.5033 or ERR2221136.contigs.RAST.CDS.2990 or ERR2221136.contigs.RAST.CDS.2980

7. 3-hydroxyacyl-[acyl-carrier-protein] dehydratase (n-C14:0) (3HAD140), EC 4.2.1.59
   (R)-3-Hydroxytetradecanoyl-[acyl-carrier protein] -> H2O + trans-Tetradec-2-enoyl-[acyl-carrier protein]  (cytosol)

8. enoyl-[acyl-carrier-protein] reductase (NADH) (n-C14:0) (EAR140x), EC 1.3.1.9
   H+ + NADH + trans-Tetradec-2-enoyl-[acyl-carrier protein] -> Myristoyl-ACP (n-C14:0ACP) + NAD+  (cytosol)
   Genes: ERR2221136.contigs.RAST.CDS.3160

9. 3-oxoacyl-[acyl-carrier-protein] synthase (n-C16:0) (3OAS160), EC 2.3.1.41
   H+ + Malonyl-[acyl-carrier protein] + Myristoyl-ACP (n-C14:0ACP) -> 3-Oxohexadecanoyl-[acyl-carrier protein] + acyl carrier protein + CO2  (cytosol)
   Genes: ((ERR2221136.contigs.RAST.CDS.2989 or ERR2221136.contigs.RAST.CDS.1470 or ERR2221136.contigs.RAST.CDS.2987) and (ERR2221136.contigs.RAST.CDS.3108 or ERR2221136.contigs.RAST.CDS.806)) or ERR2221136.contigs.RAST.CDS.2981

10. 3-oxoacyl-[acyl-carrier-protein] reductase (n-C16:0) (3OAR160), EC 1.1.1.100
   3-Oxohexadecanoyl-[acyl-carrier protein] + H+ + NADPH <-> R-3-hydroxypalmitoyl-[acyl-carrier protein] + NADP+  (cytosol)
   Genes: ERR2221136.contigs.RAST.CDS.2980 or ERR2221136.contigs.RAST.CDS.2990 or ERR2221136.contigs.RAST.CDS.5033 or ERR2221136.contigs.RAST.CDS.3952

11. 3-hydroxyacyl-[acyl-carrier-protein] dehydratase (n-C16:0) (3HAD160), EC 4.2.1.59
   R-3-hydroxypalmitoyl-[acyl-carrier protein] -> H2O + trans-Hexadec-2-enoyl-[acyl-carrier protein]  (cytosol)

12. enoyl-[acyl-carrier-protein] reductase (NADH) (n-C16:0) (EAR160x), EC 1.3.1.9
   H+ + NADH + trans-Hexadec-2-enoyl-[acyl-carrier protein] -> NAD+ + Palmitoyl-ACP (n-C16:0ACP)  (cytosol)
   Genes: ERR2221136.contigs.RAST.CDS.3160

13. 3-oxoacyl-[acyl-carrier-protein] synthase (n-C18:0) (3OAS180), EC 2.3.1.41
   H+ + Malonyl-[acyl-carrier protein] + Palmitoyl-ACP (n-C16:0ACP) -> 3-Oxooctadecanoyl-[acyl-carrier protein] + acyl carrier protein + CO2  (cytosol)
   Genes: (ERR2221136.contigs.RAST.CDS.1470 or ERR2221136.contigs.RAST.CDS.2989 or ERR2221136.contigs.RAST.CDS.2987) and (ERR2221136.contigs.RAST.CDS.806 or ERR2221136.contigs.RAST.CDS.3108)

14. 3-oxoacyl-[acyl-carrier-protein] reductase (n-C18:0) (3OAR180), EC 1.1.1.100
   3-Oxooctadecanoyl-[acyl-carrier protein] + H+ + NADPH <-> (R)-3-Hydroxyoctadecanoyl-[acyl-carrier protein] + NADP+  (cytosol)
   Genes: ERR2221136.contigs.RAST.CDS.5033 or ERR2221136.contigs.RAST.CDS.3952 or ERR2221136.contigs.RAST.CDS.2980 or ERR2221136.contigs.RAST.CDS.2990

15. 3-hydroxyacyl-[acyl-carrier-protein] dehydratase (n-C18:0) (3HAD180), EC 4.2.1.59
   (R)-3-Hydroxyoctadecanoyl-[acyl-carrier protein] -> H2O + trans-octadec-2-enoyl-[acyl-carrier protein]  (cytosol)

16. enoyl-[acyl-carrier-protein] reductase (NADH) (n-C18:0) (EAR180x), EC 1.3.1.9
   H+ + NADH + trans-octadec-2-enoyl-[acyl-carrier protein] -> NAD+ + Octadecanoyl-ACP (n-C18:0ACP)  (cytosol)
   Genes: ERR2221136.contigs.RAST.CDS.3160

17. 3-oxoacyl-[acyl-carrier-protein] synthase (n-C10:0) (3OAS100), EC 2.3.1.41
   H+ + Malonyl-[acyl-carrier protein] + Octanoyl-ACP (n-C8:0ACP) -> 3-Oxodecanoyl-[acyl-carrier protein] + acyl carrier protein + CO2  (cytosol)
   Genes: ((ERR2221136.contigs.RAST.CDS.806 or ERR2221136.contigs.RAST.CDS.3108) and (ERR2221136.contigs.RAST.CDS.1470 or ERR2221136.contigs.RAST.CDS.2989 or ERR2221136.contigs.RAST.CDS.2987)) or ERR2221136.contigs.RAST.CDS.2981

18. 3-oxoacyl-[acyl-carrier-protein] reductase (n-C10:0) (3OAR100), EC 1.1.1.100
   3-Oxodecanoyl-[acyl-carrier protein] + H+ + NADPH <-> (R)-3-Hydroxydecanoyl-[acyl-carrier protein] + NADP+  (cytosol)
   Genes: ERR2221136.contigs.RAST.CDS.5033 or ERR2221136.contigs.RAST.CDS.3952 or ERR2221136.contigs.RAST.CDS.2980 or ERR2221136.contigs.RAST.CDS.2990

19. 3-hydroxyacyl-[acyl-carrier-protein] dehydratase (n-C10:0) (3HAD100), EC 4.2.1.59
   (R)-3-Hydroxydecanoyl-[acyl-carrier protein] -> H2O + trans-Dec-2-enoyl-[acyl-carrier protein]  (cytosol)

20. enoyl-[acyl-carrier-protein] reductase (NADH) (n-C10:0) (EAR100x), EC 1.3.1.9
   H+ + NADH + trans-Dec-2-enoyl-[acyl-carrier protein] -> Decanoyl-ACP (n-C10:0ACP) + NAD+  (cytosol)
   Genes: ERR2221136.contigs.RAST.CDS.3160

21. 3-oxoacyl-[acyl-carrier-protein] synthase (n-C12:0) (3OAS120), EC 2.3.1.41
   Decanoyl-ACP (n-C10:0ACP) + H+ + Malonyl-[acyl-carrier protein] -> 3-Oxododecanoyl-[acyl-carrier protein] + acyl carrier protein + CO2  (cytosol)
   Genes: ((ERR2221136.contigs.RAST.CDS.3108 or ERR2221136.contigs.RAST.CDS.806) and (ERR2221136.contigs.RAST.CDS.2987 or ERR2221136.contigs.RAST.CDS.2989 or ERR2221136.contigs.RAST.CDS.1470)) or ERR2221136.contigs.RAST.CDS.2981

22. 3-oxoacyl-[acyl-carrier-protein] reductase (n-C12:0) (3OAR120), EC 1.1.1.100
   3-Oxododecanoyl-[acyl-carrier protein] + H+ + NADPH <-> (R)-3-Hydroxydodecanoyl-[acyl-carrier protein] + NADP+  (cytosol)
   Genes: ERR2221136.contigs.RAST.CDS.5033 or ERR2221136.contigs.RAST.CDS.3952 or ERR2221136.contigs.RAST.CDS.2980 or ERR2221136.contigs.RAST.CDS.2990

23. 3-hydroxyacyl-[acyl-carrier-protein] dehydratase (n-C12:0) (3HAD120), EC 4.2.1.59
   (R)-3-Hydroxydodecanoyl-[acyl-carrier protein] -> H2O + trans-Dodec-2-enoyl-[acyl-carrier protein]  (cytosol)

24. enoyl-[acyl-carrier-protein] reductase (NADH) (n-C12:0) (EAR120x), EC 1.3.1.9
   H+ + NADH + trans-Dodec-2-enoyl-[acyl-carrier protein] -> Dodecanoyl-ACP (n-C12:0ACP) + NAD+  (cytosol)
   Genes: ERR2221136.contigs.RAST.CDS.3160

25. 10-methyl-dodecanoyl-ACPmalonyl-[acyl-carrier-protein] C-acyltransferase (decarboxylating) (3OAS10M12), EC 2.3.1.41
   10-methyl-dodecanoyl-ACP + H+ + Malonyl-[acyl-carrier protein] -> 12-methyl-3-oxo-tetra-decanoyl-ACP + acyl carrier protein + CO2  (cytosol)
   Genes: (ERR2221136.contigs.RAST.CDS.3108 or ERR2221136.contigs.RAST.CDS.806) and (ERR2221136.contigs.RAST.CDS.2987 or ERR2221136.contigs.RAST.CDS.2989 or ERR2221136.contigs.RAST.CDS.1470)

26. 12-methyl-3-oxo-tetra-decanoyl-ACPNADP+ oxidoreductase (3OAR12M14), EC 1.1.1.100
   12-methyl-3-oxo-tetra-decanoyl-ACP + H+ + NADPH <-> 12-methyl-3-hydroxy-tetra-decanoyl-ACP + NADP+  (cytosol)
   Genes: ERR2221136.contigs.RAST.CDS.2990 or ERR2221136.contigs.RAST.CDS.2980 or ERR2221136.contigs.RAST.CDS.3952 or ERR2221136.contigs.RAST.CDS.5033

27. 12-methyl-3-hydroxy-tetra-decanoyl-ACP hydro-lyase (3HAD12M14), EC 4.2.1.59
   12-methyl-3-hydroxy-tetra-decanoyl-ACP -> 12-methyl-trans-tetra-dec-2-enoyl-ACP + H2O  (cytosol)

28. 12-methyl-trans-tetra-dec-2-enoyl-ACPNAD+ oxidoreductase (A-specific) (EAR12M14x), EC 1.3.1.9
   12-methyl-trans-tetra-dec-2-enoyl-ACP + H+ + NADH -> 12-methyl-tetra-decanoyl-ACP + NAD+  (cytosol)
   Genes: ERR2221136.contigs.RAST.CDS.3160

29. 12-methyl-tetra-decanoyl-ACPmalonyl-[acyl-carrier-protein] C-acyltransferase (decarboxylating) (3OAS12M14), EC 2.3.1.41
   12-methyl-tetra-decanoyl-ACP + H+ + Malonyl-[acyl-carrier protein] -> 14-methyl-3-oxo-hexa-decanoyl-ACP + acyl carrier protein + CO2  (cytosol)
   Genes: (ERR2221136.contigs.RAST.CDS.1470 or ERR2221136.contigs.RAST.CDS.2989 or ERR2221136.contigs.RAST.CDS.2987) and (ERR2221136.contigs.RAST.CDS.3108 or ERR2221136.contigs.RAST.CDS.806)

30. 14-methyl-3-oxo-hexa-decanoyl-ACPNADP+ oxidoreductase (3OAR14M16), EC 1.1.1.100
   14-methyl-3-oxo-hexa-decanoyl-ACP + H+ + NADPH <-> 14-methyl-3-hydroxy-hexa-decanoyl-ACP + NADP+  (cytosol)
   Genes: ERR2221136.contigs.RAST.CDS.2990 or ERR2221136.contigs.RAST.CDS.2980 or ERR2221136.contigs.RAST.CDS.3952 or ERR2221136.contigs.RAST.CDS.5033

31. 14-methyl-3-hydroxy-hexa-decanoyl-ACP hydro-lyase (3HAD14M16), EC 4.2.1.59
   14-methyl-3-hydroxy-hexa-decanoyl-ACP -> 14-methyl-trans-hexa-dec-2-enoyl-ACP + H2O  (cytosol)

32. 14-methyl-trans-hexa-dec-2-enoyl-ACPNAD+ oxidoreductase (A-specific) (EAR14M16x), EC 1.3.1.9
   14-methyl-trans-hexa-dec-2-enoyl-ACP + H+ + NADH -> 14-methyl-hexa-decanoyl-ACP + NAD+  (cytosol)
   Genes: ERR2221136.contigs.RAST.CDS.3160

33. 11-methyl-dodecanoyl-ACPmalonyl-[acyl-carrier-protein] C-acyltransferase (decarboxylating) (3OAS11M12), EC 2.3.1.41
   11-methyl-dodecanoyl-ACP + H+ + Malonyl-[acyl-carrier protein] -> 13-methyl-3-oxo-tetra-decanoyl-ACP + acyl carrier protein + CO2  (cytosol)
   Genes: (ERR2221136.contigs.RAST.CDS.3108 or ERR2221136.contigs.RAST.CDS.806) and (ERR2221136.contigs.RAST.CDS.2989 or ERR2221136.contigs.RAST.CDS.1470 or ERR2221136.contigs.RAST.CDS.2987)

34. 13-methyl-3-oxo-tetra-decanoyl-ACPNADP+ oxidoreductase (3OAR13M14), EC 1.1.1.100
   13-methyl-3-oxo-tetra-decanoyl-ACP + H+ + NADPH <-> 13-methyl-3-hydroxy-tetra-decanoyl-ACP + NADP+  (cytosol)
   Genes: ERR2221136.contigs.RAST.CDS.2990 or ERR2221136.contigs.RAST.CDS.2980 or ERR2221136.contigs.RAST.CDS.3952 or ERR2221136.contigs.RAST.CDS.5033

35. 13-methyl-3-hydroxy-tetra-decanoyl-ACP hydro-lyase (3HAD13M14), EC 4.2.1.59
   13-methyl-3-hydroxy-tetra-decanoyl-ACP -> 13-methyl-trans-tetra-dec-2-enoyl-ACP + H2O  (cytosol)

36. 13-methyl-trans-tetra-dec-2-enoyl-ACPNAD+ oxidoreductase (A-specific) (EAR13M14x), EC 1.3.1.9
   13-methyl-trans-tetra-dec-2-enoyl-ACP + H+ + NADH -> 13-methyl-tetra-decanoyl-ACP + NAD+  (cytosol)
   Genes: ERR2221136.contigs.RAST.CDS.3160

37. 13-methyl-tetra-decanoyl-ACPmalonyl-[acyl-carrier-protein] C-acyltransferase (decarboxylating) (3OAS13M14), EC 2.3.1.41
   13-methyl-tetra-decanoyl-ACP + H+ + Malonyl-[acyl-carrier protein] -> 15-methyl-3-oxo-hexa-decanoyl-ACP + acyl carrier protein + CO2  (cytosol)
   Genes: (ERR2221136.contigs.RAST.CDS.806 or ERR2221136.contigs.RAST.CDS.3108) and (ERR2221136.contigs.RAST.CDS.1470 or ERR2221136.contigs.RAST.CDS.2989 or ERR2221136.contigs.RAST.CDS.2987)

38. 15-methyl-3-oxo-hexa-decanoyl-ACPNADP+ oxidoreductase (3OAR15M16), EC 1.1.1.100
   15-methyl-3-oxo-hexa-decanoyl-ACP + H+ + NADPH <-> 15-methyl-3-hydroxy-hexa-decanoyl-ACP + NADP+  (cytosol)
   Genes: ERR2221136.contigs.RAST.CDS.2990 or ERR2221136.contigs.RAST.CDS.2980 or ERR2221136.contigs.RAST.CDS.3952 or ERR2221136.contigs.RAST.CDS.5033

39. 15-methyl-3-hydroxy-hexa-decanoyl-ACP hydro-lyase (3HAD15M16), EC 4.2.1.59
   15-methyl-3-hydroxy-hexa-decanoyl-ACP -> 15-methyl-trans-hexa-dec-2-enoyl-ACP + H2O  (cytosol)

40. 15-methyl-trans-hexa-dec-2-enoyl-ACPNAD+ oxidoreductase (A-specific) (EAR15M16x), EC 1.3.1.9
   15-methyl-trans-hexa-dec-2-enoyl-ACP + H+ + NADH -> 15-methyl-hexa-decanoyl-ACP + NAD+  (cytosol)
   Genes: ERR2221136.contigs.RAST.CDS.3160

41. 12-methyl-tridecanoyl-ACPmalonyl-[acyl-carrier-protein] C-acyltransferase (decarboxylating) (3OAS12M13), EC 2.3.1.41
   12-methyl-tridecanoyl-ACP + H+ + Malonyl-[acyl-carrier protein] -> 14-methyl-3-oxo-pentadecanoyl-ACP + acyl carrier protein + CO2  (cytosol)
   Genes: (ERR2221136.contigs.RAST.CDS.2987 or ERR2221136.contigs.RAST.CDS.2989 or ERR2221136.contigs.RAST.CDS.1470) and (ERR2221136.contigs.RAST.CDS.3108 or ERR2221136.contigs.RAST.CDS.806)

42. 14-methyl-3-oxo-pentadecanoyl-ACPNADP+ oxidoreductase (3OAR14M15), EC 1.1.1.100
   14-methyl-3-oxo-pentadecanoyl-ACP + H+ + NADPH <-> 14-methyl-3-hydroxy-pentadecanoyl-ACP + NADP+  (cytosol)
   Genes: ERR2221136.contigs.RAST.CDS.2980 or ERR2221136.contigs.RAST.CDS.2990 or ERR2221136.contigs.RAST.CDS.5033 or ERR2221136.contigs.RAST.CDS.3952

43. 2-methylpropionyl-ACPmalonyl-[acyl-carrier-protein] C-acyltransferase (decarboxylating) (3OAS2M3), EC 2.3.1.41
   2-methylpropionyl-ACP,isobutyryl-ACP + H+ + Malonyl-[acyl-carrier protein] -> 4-methyl-3-oxo-pentanoyl-ACP + acyl carrier protein + CO2  (cytosol)
   Genes: (ERR2221136.contigs.RAST.CDS.2989 or ERR2221136.contigs.RAST.CDS.1470 or ERR2221136.contigs.RAST.CDS.2987) and (ERR2221136.contigs.RAST.CDS.3108 or ERR2221136.contigs.RAST.CDS.806)

44. 4-methyl-3-oxo-pentanoyl-ACPNADP+ oxidoreductase (3OAR4M5), EC 1.1.1.100
   4-methyl-3-oxo-pentanoyl-ACP + H+ + NADPH <-> 4-methyl-3-hydroxy-pentanoyl-ACP + NADP+  (cytosol)
   Genes: ERR2221136.contigs.RAST.CDS.3952 or ERR2221136.contigs.RAST.CDS.5033 or ERR2221136.contigs.RAST.CDS.2990 or ERR2221136.contigs.RAST.CDS.2980

45. 3-methylbutanoyl-ACPmalonyl-[acyl-carrier-protein] C-acyltransferase (decarboxylating) (3OAS3M4), EC 2.3.1.41
   3-methylbutanoyl-ACP,isovaleryl-ACP + H+ + Malonyl-[acyl-carrier protein] -> 5-methyl-3-oxo-hexanoyl-ACP + acyl carrier protein + CO2  (cytosol)
   Genes: (ERR2221136.contigs.RAST.CDS.806 or ERR2221136.contigs.RAST.CDS.3108) and (ERR2221136.contigs.RAST.CDS.2987 or ERR2221136.contigs.RAST.CDS.2989 or ERR2221136.contigs.RAST.CDS.1470)

46. 5-methyl-3-oxo-hexanoyl-ACPNADP+ oxidoreductase (3OAR5M6), EC 1.1.1.100
   5-methyl-3-oxo-hexanoyl-ACP + H+ + NADPH <-> 5-methyl-3-hydroxy-hexanoyl-ACP + NADP+  (cytosol)
   Genes: ERR2221136.contigs.RAST.CDS.3952 or ERR2221136.contigs.RAST.CDS.5033 or ERR2221136.contigs.RAST.CDS.2990 or ERR2221136.contigs.RAST.CDS.2980

47. 5-methyl-3-hydroxy-hexanoyl-ACP hydro-lyase (3HAD5M6), EC 4.2.1.59
   5-methyl-3-hydroxy-hexanoyl-ACP -> 5-methyl-trans-hex-2-enoyl-ACP + H2O  (cytosol)

48. 5-methyl-trans-hex-2-enoyl-ACPNAD+ oxidoreductase (A-specific) (EAR5M6x), EC 1.3.1.9
   5-methyl-trans-hex-2-enoyl-ACP + H+ + NADH -> 5-methyl-hexanoyl-ACP + NAD+  (cytosol)
   Genes: ERR2221136.contigs.RAST.CDS.3160

49. 5-methyl-hexanoyl-ACPmalonyl-[acyl-carrier-protein] C-acyltransferase (decarboxylating) (3OAS5M6), EC 2.3.1.41
   5-methyl-hexanoyl-ACP + H+ + Malonyl-[acyl-carrier protein] -> 7-methyl-3-oxo-octanoyl-ACP + acyl carrier protein + CO2  (cytosol)
   Genes: (ERR2221136.contigs.RAST.CDS.2987 or ERR2221136.contigs.RAST.CDS.2989 or ERR2221136.contigs.RAST.CDS.1470) and (ERR2221136.contigs.RAST.CDS.806 or ERR2221136.contigs.RAST.CDS.3108)

50. 7-methyl-3-oxo-octanoyl-ACPNADP+ oxidoreductase (3OAR7M8), EC 1.1.1.100
   7-methyl-3-oxo-octanoyl-ACP + H+ + NADPH <-> 7-methyl-3-hydroxy-octanoyl-ACP + NADP+  (cytosol)
   Genes: ERR2221136.contigs.RAST.CDS.5033 or ERR2221136.contigs.RAST.CDS.3952 or ERR2221136.contigs.RAST.CDS.2980 or ERR2221136.contigs.RAST.CDS.2990

51. 7-methyl-3-hydroxy-octanoyl-ACP hydro-lyase (3HAD7M8), EC 4.2.1.59
   7-methyl-3-hydroxy-octanoyl-ACP -> 7-methyl-trans-oct-2-enoyl-ACP + H2O  (cytosol)

52. 7-methyl-trans-oct-2-enoyl-ACPNAD+ oxidoreductase (A-specific) (EAR7M8x), EC 1.3.1.9
   7-methyl-trans-oct-2-enoyl-ACP + H+ + NADH -> 7-methyl-octanoyl-ACP + NAD+  (cytosol)
   Genes: ERR2221136.contigs.RAST.CDS.3160

53. 7-methyl-octanoyl-ACPmalonyl-[acyl-carrier-protein] C-acyltransferase (decarboxylating) (3OAS7M8), EC 2.3.1.41
   7-methyl-octanoyl-ACP + H+ + Malonyl-[acyl-carrier protein] -> 9-methyl-3-oxo-decanoyl-ACP + acyl carrier protein + CO2  (cytosol)
   Genes: (ERR2221136.contigs.RAST.CDS.3108 or ERR2221136.contigs.RAST.CDS.806) and (ERR2221136.contigs.RAST.CDS.2989 or ERR2221136.contigs.RAST.CDS.1470 or ERR2221136.contigs.RAST.CDS.2987)

54. 9-methyl-3-oxo-decanoyl-ACPNADP+ oxidoreductase (3OAR9M10), EC 1.1.1.100
   9-methyl-3-oxo-decanoyl-ACP + H+ + NADPH <-> 9-methyl-3-hydroxy-decanoyl-ACP + NADP+  (cytosol)
   Genes: ERR2221136.contigs.RAST.CDS.3952 or ERR2221136.contigs.RAST.CDS.5033 or ERR2221136.contigs.RAST.CDS.2990 or ERR2221136.contigs.RAST.CDS.2980

55. 9-methyl-3-hydroxy-decanoyl-ACP hydro-lyase (3HAD9M10), EC 4.2.1.59
   9-methyl-3-hydroxy-decanoyl-ACP -> 9-methyl-trans-dec-2-enoyl-ACP + H2O  (cytosol)

56. 9-methyl-trans-dec-2-enoyl-ACPNAD+ oxidoreductase (A-specific) (EAR9M10x), EC 1.3.1.9
   9-methyl-trans-dec-2-enoyl-ACP + H+ + NADH -> 9-methyl-decanoyl-ACP + NAD+  (cytosol)
   Genes: ERR2221136.contigs.RAST.CDS.3160

57. 9-methyl-decanoyl-ACPmalonyl-[acyl-carrier-protein] C-acyltransferase (decarboxylating) (3OAS9M10), EC 2.3.1.41
   9-methyl-decanoyl-ACP + H+ + Malonyl-[acyl-carrier protein] -> 11-methyl-3-oxo-dodecanoyl-ACP + acyl carrier protein + CO2  (cytosol)
   Genes: (ERR2221136.contigs.RAST.CDS.806 or ERR2221136.contigs.RAST.CDS.3108) and (ERR2221136.contigs.RAST.CDS.2987 or ERR2221136.contigs.RAST.CDS.2989 or ERR2221136.contigs.RAST.CDS.1470)

58. 11-methyl-3-oxo-dodecanoyl-ACPNADP+ oxidoreductase (3OAR11M12), EC 1.1.1.100
   11-methyl-3-oxo-dodecanoyl-ACP + H+ + NADPH <-> 11-methyl-3-hydroxy-dodecanoyl-ACP + NADP+  (cytosol)
   Genes: ERR2221136.contigs.RAST.CDS.2990 or ERR2221136.contigs.RAST.CDS.2980 or ERR2221136.contigs.RAST.CDS.3952 or ERR2221136.contigs.RAST.CDS.5033

59. 11-methyl-3-hydroxy-dodecanoyl-ACP hydro-lyase (3HAD11M12), EC 4.2.1.59
   11-methyl-3-hydroxy-dodecanoyl-ACP -> 11-methyl-trans-dodec-2-enoyl-ACP + H2O  (cytosol)

60. 11-methyl-trans-dodec-2-enoyl-ACPNAD+ oxidoreductase (A-specific) (EAR11M12x), EC 1.3.1.9
   11-methyl-trans-dodec-2-enoyl-ACP + H+ + NADH -> 11-methyl-dodecanoyl-ACP + NAD+  (cytosol)
   Genes: ERR2221136.contigs.RAST.CDS.3160

61. 4-methyl-3-oxo-hexanoyl-ACPmalonyl-[acyl-carrier-protein] C-acyltransferase (decarboxylating) (3OAS4M3O6), EC 2.3.1.41
   2-methylbutanoyl-ACP,2-methylbutyryl-ACP + H+ + Malonyl-[acyl-carrier protein] -> 4-methyl-3-oxo-hexanoyl-ACP + acyl carrier protein + CO2  (cytosol)
   Genes: (ERR2221136.contigs.RAST.CDS.3108 or ERR2221136.contigs.RAST.CDS.806) and (ERR2221136.contigs.RAST.CDS.2987 or ERR2221136.contigs.RAST.CDS.1470 or ERR2221136.contigs.RAST.CDS.2989)

62. 4-methyl-3-oxo-hexanoyl-ACPNADP+ oxidoreductase (3OAR4M6), EC 1.1.1.100
   4-methyl-3-oxo-hexanoyl-ACP + H+ + NADPH <-> 4-methyl-3-hydroxy-hexanoyl-ACP + NADP+  (cytosol)
   Genes: ERR2221136.contigs.RAST.CDS.3952 or ERR2221136.contigs.RAST.CDS.5033 or ERR2221136.contigs.RAST.CDS.2990 or ERR2221136.contigs.RAST.CDS.2980

63. 4-methyl-3-hydroxy-hexanoyl-ACP hydro-lyase (3HAD4M6), EC 4.2.1.59
   4-methyl-3-hydroxy-hexanoyl-ACP -> 4-methyl-trans-hex-2-enoyl-ACP + H2O  (cytosol)

64. 4-methyl-trans-hex-2-enoyl-ACPNAD+ oxidoreductase (A-specific) (EAR4M6x), EC 1.3.1.9
   4-methyl-trans-hex-2-enoyl-ACP + H+ + NADH -> 4-methyl-hexanoyl-ACP + NAD+  (cytosol)
   Genes: ERR2221136.contigs.RAST.CDS.3160

65. 4-methyl-hexanoyl-ACPmalonyl-[acyl-carrier-protein] C-acyltransferase (decarboxylating) (3OAS4M6), EC 2.3.1.41
   4-methyl-hexanoyl-ACP + H+ + Malonyl-[acyl-carrier protein] -> 6-methyl-3-oxo-octanoyl-ACP + acyl carrier protein + CO2  (cytosol)
   Genes: (ERR2221136.contigs.RAST.CDS.2987 or ERR2221136.contigs.RAST.CDS.1470 or ERR2221136.contigs.RAST.CDS.2989) and (ERR2221136.contigs.RAST.CDS.806 or ERR2221136.contigs.RAST.CDS.3108)

66. 6-methyl-3-oxo-octanoyl-ACPNADP+ oxidoreductase (3OAR6M8), EC 1.1.1.100
   6-methyl-3-oxo-octanoyl-ACP + H+ + NADPH <-> 6-methyl-3-hydroxy-octanoyl-ACP + NADP+  (cytosol)
   Genes: ERR2221136.contigs.RAST.CDS.3952 or ERR2221136.contigs.RAST.CDS.5033 or ERR2221136.contigs.RAST.CDS.2990 or ERR2221136.contigs.RAST.CDS.2980

67. 6-methyl-3-hydroxy-octanoyl-ACP hydro-lyase (3HAD6M8), EC 4.2.1.59
   6-methyl-3-hydroxy-octanoyl-ACP -> 6-methyl-trans-oct-2-enoyl-ACP + H2O  (cytosol)

68. 6-methyl-trans-oct-2-enoyl-ACPNAD+ oxidoreductase (A-specific) (EAR6M8x), EC 1.3.1.9
   6-methyl-trans-oct-2-enoyl-ACP + H+ + NADH -> 6-methyl-octanoyl-ACP + NAD+  (cytosol)
   Genes: ERR2221136.contigs.RAST.CDS.3160

69. 6-methyl-octanoyl-ACPmalonyl-[acyl-carrier-protein] C-acyltransferase (decarboxylating) (3OAS6M8), EC 2.3.1.41
   6-methyl-octanoyl-ACP + H+ + Malonyl-[acyl-carrier protein] -> 8-methyl-3-oxo-decanoyl-ACP + acyl carrier protein + CO2  (cytosol)
   Genes: (ERR2221136.contigs.RAST.CDS.806 or ERR2221136.contigs.RAST.CDS.3108) and (ERR2221136.contigs.RAST.CDS.2987 or ERR2221136.contigs.RAST.CDS.1470 or ERR2221136.contigs.RAST.CDS.2989)

70. 8-methyl-3-oxo-decanoyl-ACPNADP+ oxidoreductase (3OAR8M10), EC 1.1.1.100
   8-methyl-3-oxo-decanoyl-ACP + H+ + NADPH <-> 8-methyl-3-hydroxy-decanoyl-ACP + NADP+  (cytosol)
   Genes: ERR2221136.contigs.RAST.CDS.2990 or ERR2221136.contigs.RAST.CDS.2980 or ERR2221136.contigs.RAST.CDS.3952 or ERR2221136.contigs.RAST.CDS.5033

71. 8-methyl-3-hydroxy-decanoyl-ACP hydro-lyase (3HAD8M10), EC 4.2.1.59
   8-methyl-3-hydroxy-decanoyl-ACP -> 8-methyl-trans-dec-2-enoyl-ACP + H2O  (cytosol)

72. 8-methyl-trans-dec-2-enoyl-ACPNAD+ oxidoreductase (A-specific) (EAR8M10x), EC 1.3.1.9
   8-methyl-trans-dec-2-enoyl-ACP + H+ + NADH -> 8-methyl-decanoyl-ACP + NAD+  (cytosol)
   Genes: ERR2221136.contigs.RAST.CDS.3160

73. 8-methyl-decanoyl-ACPmalonyl-[acyl-carrier-protein] C-acyltransferase (decarboxylating) (3OAS8M10), EC 2.3.1.41
   8-methyl-decanoyl-ACP + H+ + Malonyl-[acyl-carrier protein] -> 10-methyl-3-oxo-dodecanoyl-ACP + acyl carrier protein + CO2  (cytosol)
   Genes: (ERR2221136.contigs.RAST.CDS.2987 or ERR2221136.contigs.RAST.CDS.1470 or ERR2221136.contigs.RAST.CDS.2989) and (ERR2221136.contigs.RAST.CDS.806 or ERR2221136.contigs.RAST.CDS.3108)

74. 10-methyl-3-oxo-dodecanoyl-ACPNADP+ oxidoreductase (3OAR10M12), EC 1.1.1.100
   10-methyl-3-oxo-dodecanoyl-ACP + H+ + NADPH <-> 10-methyl-3-hydroxy-dodecanoyl-ACP + NADP+  (cytosol)
   Genes: ERR2221136.contigs.RAST.CDS.2990 or ERR2221136.contigs.RAST.CDS.2980 or ERR2221136.contigs.RAST.CDS.3952 or ERR2221136.contigs.RAST.CDS.5033

75. 10-methyl-3-hydroxy-dodecanoyl-ACP hydro-lyase (3HAD10M12), EC 4.2.1.59
   10-methyl-3-hydroxy-dodecanoyl-ACP -> 10-methyl-trans-dodec-2-enoyl-ACP + H2O  (cytosol)

76. 10-methyl-trans-dodec-2-enoyl-ACPNAD+ oxidoreductase (A-specific) (EAR10M12x), EC 1.3.1.9
   10-methyl-trans-dodec-2-enoyl-ACP + H+ + NADH -> 10-methyl-dodecanoyl-ACP + NAD+  (cytosol)
   Genes: ERR2221136.contigs.RAST.CDS.3160

77. 4-methyl-pentanoyl-ACPmalonyl-[acyl-carrier-protein] C-acyltransferase (decarboxylating) (3OAS4M5), EC 2.3.1.41
   4-methyl-pentanoyl-ACP + H+ + Malonyl-[acyl-carrier protein] -> 6-methyl-3-oxo-heptanoyl-ACP + acyl carrier protein + CO2  (cytosol)
   Genes: (ERR2221136.contigs.RAST.CDS.3108 or ERR2221136.contigs.RAST.CDS.806) and (ERR2221136.contigs.RAST.CDS.2987 or ERR2221136.contigs.RAST.CDS.2989 or ERR2221136.contigs.RAST.CDS.1470)

78. 6-methyl-3-oxo-heptanoyl-ACPNADP+ oxidoreductase (3OAR6M7), EC 1.1.1.100
   6-methyl-3-oxo-heptanoyl-ACP + H+ + NADPH <-> 6-methyl-3-hydroxy-heptanoyl-ACP + NADP+  (cytosol)
   Genes: ERR2221136.contigs.RAST.CDS.5033 or ERR2221136.contigs.RAST.CDS.3952 or ERR2221136.contigs.RAST.CDS.2980 or ERR2221136.contigs.RAST.CDS.2990

79. 3-oxoacyl-[acyl-carrier-protein] synthase (n-C6:0) (3OAS60), EC 2.3.1.41
   Butyryl-ACP (n-C4:0ACP) + H+ + Malonyl-[acyl-carrier protein] -> 3-Oxohexanoyl-[acyl-carrier protein] + acyl carrier protein + CO2  (cytosol)
   Genes: ((ERR2221136.contigs.RAST.CDS.806 or ERR2221136.contigs.RAST.CDS.3108) and (ERR2221136.contigs.RAST.CDS.1470 or ERR2221136.contigs.RAST.CDS.2989 or ERR2221136.contigs.RAST.CDS.2987)) or ERR2221136.contigs.RAST.CDS.2981

80. 3-oxoacyl-[acyl-carrier-protein] reductase (n-C6:0) (3OAR60), EC 1.1.1.100
   3-Oxohexanoyl-[acyl-carrier protein] + H+ + NADPH <-> (R)-3-Hydroxyhexanoyl-[acyl-carrier protein] + NADP+  (cytosol)
   Genes: ERR2221136.contigs.RAST.CDS.5033 or ERR2221136.contigs.RAST.CDS.3952 or ERR2221136.contigs.RAST.CDS.2980 or ERR2221136.contigs.RAST.CDS.2990

81. 3-hydroxyacyl-[acyl-carrier-protein] dehydratase (n-C6:0) (3HAD60), EC 4.2.1.59
   (R)-3-Hydroxyhexanoyl-[acyl-carrier protein] -> H2O + trans-Hex-2-enoyl-[acyl-carrier protein]  (cytosol)

82. enoyl-[acyl-carrier-protein] reductase (NADH) (n-C6:0) (EAR60x), EC 1.3.1.9
   H+ + NADH + trans-Hex-2-enoyl-[acyl-carrier protein] -> Hexanoyl-ACP (n-C6:0ACP) + NAD+  (cytosol)
   Genes: ERR2221136.contigs.RAST.CDS.3160

83. 3-oxoacyl-[acyl-carrier-protein] synthase (n-C8:0) (3OAS80), EC 2.3.1.41
   H+ + Hexanoyl-ACP (n-C6:0ACP) + Malonyl-[acyl-carrier protein] -> 3-Oxooctanoyl-[acyl-carrier protein] + acyl carrier protein + CO2  (cytosol)
   Genes: ((ERR2221136.contigs.RAST.CDS.806 or ERR2221136.contigs.RAST.CDS.3108) and (ERR2221136.contigs.RAST.CDS.2987 or ERR2221136.contigs.RAST.CDS.2989 or ERR2221136.contigs.RAST.CDS.1470)) or ERR2221136.contigs.RAST.CDS.2981

84. 3-oxoacyl-[acyl-carrier-protein] reductase (n-C8:0) (3OAR80), EC 1.1.1.100
   3-Oxooctanoyl-[acyl-carrier protein] + H+ + NADPH <-> (R)-3-Hydroxyoctanoyl-[acyl-carrier protein] + NADP+  (cytosol)
   Genes: ERR2221136.contigs.RAST.CDS.3952 or ERR2221136.contigs.RAST.CDS.5033 or ERR2221136.contigs.RAST.CDS.2990 or ERR2221136.contigs.RAST.CDS.2980

85. 3-hydroxyacyl-[acyl-carrier-protein] dehydratase (n-C8:0) (3HAD80), EC 4.2.1.59
   (R)-3-Hydroxyoctanoyl-[acyl-carrier protein] -> H2O + trans-Oct-2-enoyl-[acyl-carrier protein]  (cytosol)

86. enoyl-[acyl-carrier-protein] reductase (NADH) (n-C8:0) (EAR80x), EC 1.3.1.9
   H+ + NADH + trans-Oct-2-enoyl-[acyl-carrier protein] -> NAD+ + Octanoyl-ACP (n-C8:0ACP)  (cytosol)
   Genes: ERR2221136.contigs.RAST.CDS.3160

87. 6-methyl-heptanoyl-ACPmalonyl-[acyl-carrier-protein] C-acyltransferase (decarboxylating) (3OAS6M7), EC 2.3.1.41
   6-methyl-heptanoyl-ACP + H+ + Malonyl-[acyl-carrier protein] -> 8-methyl-3-oxo-nonanoyl-ACP + acyl carrier protein + CO2  (cytosol)
   Genes: (ERR2221136.contigs.RAST.CDS.2989 or ERR2221136.contigs.RAST.CDS.1470 or ERR2221136.contigs.RAST.CDS.2987) and (ERR2221136.contigs.RAST.CDS.3108 or ERR2221136.contigs.RAST.CDS.806)

88. 8-methyl-3-oxo-nonanoyl-ACPNADP+ oxidoreductase (3OAR8M9), EC 1.1.1.100
   8-methyl-3-oxo-nonanoyl-ACP + H+ + NADPH <-> 8-methyl-3-hydroxy-nonanoyl-ACP + NADP+  (cytosol)
   Genes: ERR2221136.contigs.RAST.CDS.2990 or ERR2221136.contigs.RAST.CDS.2980 or ERR2221136.contigs.RAST.CDS.3952 or ERR2221136.contigs.RAST.CDS.5033

89. 8-methyl-nonanoyl-ACPmalonyl-[acyl-carrier-protein] C-acyltransferase (decarboxylating) (3OAS8M9), EC 2.3.1.41
   8-methyl-nonanoyl-ACP + H+ + Malonyl-[acyl-carrier protein] -> 10-methyl-3-oxo-undecanoyl-ACP + acyl carrier protein + CO2  (cytosol)
   Genes: (ERR2221136.contigs.RAST.CDS.1470 or ERR2221136.contigs.RAST.CDS.2989 or ERR2221136.contigs.RAST.CDS.2987) and (ERR2221136.contigs.RAST.CDS.806 or ERR2221136.contigs.RAST.CDS.3108)

90. 10-methyl-3-oxo-undecanoyl-ACPNADP+ oxidoreductase (3OAR10M11), EC 1.1.1.100
   10-methyl-3-oxo-undecanoyl-ACP + H+ + NADPH <-> 10-methyl-3-hydroxy-undecanoyl-ACP + NADP+  (cytosol)
   Genes: ERR2221136.contigs.RAST.CDS.3952 or ERR2221136.contigs.RAST.CDS.5033 or ERR2221136.contigs.RAST.CDS.2990 or ERR2221136.contigs.RAST.CDS.2980

91. beta-ketoacyl-ACP synthase (KAS14), EC 2.3.1.41
   Acetyl-ACP + H+ + Malonyl-[acyl-carrier protein] -> acyl carrier protein + Acetoacetyl-ACP + CO2  (cytosol)
   Genes: ((ERR2221136.contigs.RAST.CDS.806 or ERR2221136.contigs.RAST.CDS.3108) and (ERR2221136.contigs.RAST.CDS.2989 or ERR2221136.contigs.RAST.CDS.1470 or ERR2221136.contigs.RAST.CDS.2987)) or ERR2221136.contigs.RAST.CDS.2981

92. 3-oxoacyl-[acyl-carrier-protein] reductase (n-C4:0) (3OAR40), EC 1.1.1.100
   Acetoacetyl-ACP + H+ + NADPH <-> (3R)-3-Hydroxyacyl-[acyl-carrier protein] + NADP+  (cytosol)
   Genes: ERR2221136.contigs.RAST.CDS.2990 or ERR2221136.contigs.RAST.CDS.2980 or ERR2221136.contigs.RAST.CDS.3952 or ERR2221136.contigs.RAST.CDS.5033

93. 3-hydroxyacyl-[acyl-carrier-protein] dehydratase (n-C4:0) (3HAD40), EC 4.2.1.59
   (3R)-3-Hydroxyacyl-[acyl-carrier protein] -> But-2-enoyl-[acyl-carrier protein] + H2O  (cytosol)

94. enoyl-[acyl-carrier-protein] reductase (NADH) (n-C4:0) (EAR40x), EC 1.3.1.9
   But-2-enoyl-[acyl-carrier protein] + H+ + NADH -> Butyryl-ACP (n-C4:0ACP) + NAD+  (cytosol)
   Genes: ERR2221136.contigs.RAST.CDS.3160

95. 12-methyl-trans-tridec-2-enoyl-ACPNAD+ oxidoreductase (A-specific) (EAR12M13x), EC 1.3.1.9
   12-methyl-trans-tridec-2-enoyl-ACP + H+ + NADH -> 12-methyl-tridecanoyl-ACP + NAD+  (cytosol)
   Genes: ERR2221136.contigs.RAST.CDS.3160

96. 14-methyl-trans-pentadec-2-enoyl-ACPNAD+ oxidoreductase (A-specific) (EAR14M15x), EC 1.3.1.9
   14-methyl-trans-pentadec-2-enoyl-ACP + H+ + NADH -> 14-methyl-pentadecanoyl-ACP + NAD+  (cytosol)
   Genes: ERR2221136.contigs.RAST.CDS.3160

97. 4-methyl-trans-pent-2-enoyl-ACPNAD+ oxidoreductase (A-specific) (EAR4M5x), EC 1.3.1.9
   4-methyl-trans-pent-2-enoyl-ACP + H+ + NADH -> 4-methyl-pentanoyl-ACP + NAD+  (cytosol)
   Genes: ERR2221136.contigs.RAST.CDS.3160

98. 6-methyl-trans-hept-2-enoyl-ACPNAD+ oxidoreductase (A-specific) (EAR6M7x), EC 1.3.1.9
   6-methyl-trans-hept-2-enoyl-ACP + H+ + NADH -> 6-methyl-heptanoyl-ACP + NAD+  (cytosol)
   Genes: ERR2221136.contigs.RAST.CDS.3160

99. 8-methyl-trans-non-2-enoyl-ACPNAD+ oxidoreductase (A-specific) (EAR8M9x), EC 1.3.1.9
   8-methyl-trans-non-2-enoyl-ACP + H+ + NADH -> 8-methyl-nonanoyl-ACP + NAD+  (cytosol)
   Genes: ERR2221136.contigs.RAST.CDS.3160

100. Fatty-Acid- Coenzyme A Ligase (Tetradecanoate) (FACOAL140i), EC 6.2.1.3
   ATP + CoA + tetradecanoate (n-C14:0) -> AMP + Diphosphate + Tetradecanoyl-CoA (n-C14:0CoA)  (cytosol)
   Genes: ERR2221136.contigs.RAST.CDS.702 or ERR2221136.contigs.RAST.CDS.1004 or ERR2221136.contigs.RAST.CDS.4785 or ERR2221136.contigs.RAST.CDS.4238 or ERR2221136.contigs.RAST.CDS.1875 or ERR2221136.contigs.RAST.CDS.64

101. C160 Fatty Acid Activation (FACOAL160i), EC 6.2.1.3
   ATP + CoA + Hexadecanoate (n-C16:0) -> AMP + Palmitoyl-CoA (n-C16:0CoA) + Diphosphate  (cytosol)
   Genes: ERR2221136.contigs.RAST.CDS.702 or ERR2221136.contigs.RAST.CDS.1004 or ERR2221136.contigs.RAST.CDS.4785 or ERR2221136.contigs.RAST.CDS.4238 or ERR2221136.contigs.RAST.CDS.1875 or ERR2221136.contigs.RAST.CDS.64

102. Fatty-Acid- Coenzyme A Ligase (Hexadecenoate) (FACOAL161)
   ATP + CoA + Hexadecenoate (n-C16:1) <-> AMP + Hexadecenoyl-CoA (n-C16:1CoA) + Diphosphate  (cytosol)
   Genes: ERR2221136.contigs.RAST.CDS.702 or ERR2221136.contigs.RAST.CDS.4785 or ERR2221136.contigs.RAST.CDS.4238 or ERR2221136.contigs.RAST.CDS.1004 or ERR2221136.contigs.RAST.CDS.1875 or ERR2221136.contigs.RAST.CDS.64

103. C180 Fatty Acid Activation (FACOAL180i), EC 6.2.1.3
   ATP + CoA + octadecanoate (n-C18:0) -> AMP + Diphosphate + Stearoyl-CoA (n-C18:0CoA)  (cytosol)
   Genes: ERR2221136.contigs.RAST.CDS.1875 or ERR2221136.contigs.RAST.CDS.64 or ERR2221136.contigs.RAST.CDS.702 or ERR2221136.contigs.RAST.CDS.4785 or ERR2221136.contigs.RAST.CDS.4238 or ERR2221136.contigs.RAST.CDS.1004

104. C181 Fatty Acid Activation (FACOAL181i), EC 6.2.1.3
   ATP + CoA + octadecenoate (n-C18:1) -> AMP + Octadecenoyl-CoA (n-C18:1CoA) + Diphosphate  (cytosol)
   Genes: ERR2221136.contigs.RAST.CDS.1875 or ERR2221136.contigs.RAST.CDS.64 or ERR2221136.contigs.RAST.CDS.702 or ERR2221136.contigs.RAST.CDS.4785 or ERR2221136.contigs.RAST.CDS.4238 or ERR2221136.contigs.RAST.CDS.1004

105. fatty-acid--CoA ligase (ANTEISO15) (FACOALAI15), EC 6.2.1.3
   ATP + CoA + Fatty acid (Anteiso-C15:0) <-> fa4coa,Anteiso-C15:0 CoA Anteisopentadecanoyl-CoA + AMP + Diphosphate  (cytosol)
   Genes: ERR2221136.contigs.RAST.CDS.64 or ERR2221136.contigs.RAST.CDS.1875 or ERR2221136.contigs.RAST.CDS.4238 or ERR2221136.contigs.RAST.CDS.4785 or ERR2221136.contigs.RAST.CDS.1004 or ERR2221136.contigs.RAST.CDS.702

106. fatty-acid--CoA ligase (ANTEISO17) (FACOALAI17), EC 6.2.1.3
   ATP + CoA + Fatty acid (Anteiso-C17:0) <-> fa12coa,Anteiso-C17:0 CoA Anteisoheptadecanoyl-CoA + AMP + Diphosphate  (cytosol)
   Genes: ERR2221136.contigs.RAST.CDS.1875 or ERR2221136.contigs.RAST.CDS.64 or ERR2221136.contigs.RAST.CDS.702 or ERR2221136.contigs.RAST.CDS.4785 or ERR2221136.contigs.RAST.CDS.4238 or ERR2221136.contigs.RAST.CDS.1004

107. fatty-acid--CoA ligase (ISO14) (FACOALI14), EC 6.2.1.3
   ATP + CoA + Fatty acid (Iso-C14:0) <-> AMP + fa1coa,Iso-C14:0 CoA Isotetradecanoyl-CoA + Diphosphate  (cytosol)
   Genes: ERR2221136.contigs.RAST.CDS.64 or ERR2221136.contigs.RAST.CDS.1875 or ERR2221136.contigs.RAST.CDS.4785 or ERR2221136.contigs.RAST.CDS.4238 or ERR2221136.contigs.RAST.CDS.1004 or ERR2221136.contigs.RAST.CDS.702

108. fatty-acid--CoA ligase (ISO15) (FACOALI15), EC 6.2.1.3
   ATP + CoA + Fatty acid (Iso-C15:0) <-> AMP + fa3coa,Iso-C15:0 CoA Isopentadecanoyl-CoA + Diphosphate  (cytosol)
   Genes: ERR2221136.contigs.RAST.CDS.64 or ERR2221136.contigs.RAST.CDS.1875 or ERR2221136.contigs.RAST.CDS.4785 or ERR2221136.contigs.RAST.CDS.4238 or ERR2221136.contigs.RAST.CDS.1004 or ERR2221136.contigs.RAST.CDS.702

109. fatty-acid--CoA ligase (ISO16) (FACOALI16), EC 6.2.1.3
   ATP + CoA + Fatty acid (iso-C16:0) <-> AMP + fa6coa,Iso-C16:0 CoA Isohexadecanoyl-CoA + Diphosphate  (cytosol)
   Genes: ERR2221136.contigs.RAST.CDS.4238 or ERR2221136.contigs.RAST.CDS.4785 or ERR2221136.contigs.RAST.CDS.1004 or ERR2221136.contigs.RAST.CDS.702 or ERR2221136.contigs.RAST.CDS.64 or ERR2221136.contigs.RAST.CDS.1875

110. fatty-acid--CoA ligase (ISO17) (FACOALI17), EC 6.2.1.3
   ATP + CoA + Fatty acid (Iso-C17:0) <-> AMP + fa11coa, Iso-C17:0 CoA Isoheptadecanoyl-CoA + Diphosphate  (cytosol)
   Genes: ERR2221136.contigs.RAST.CDS.1875 or ERR2221136.contigs.RAST.CDS.64 or ERR2221136.contigs.RAST.CDS.702 or ERR2221136.contigs.RAST.CDS.1004 or ERR2221136.contigs.RAST.CDS.4785 or ERR2221136.contigs.RAST.CDS.4238